One subsystem of EMBL GEMs Leucobacter salsicius M1 8, a genome-scale metabolic model of Leucobacter salsicius M1 8: 6 reactions and 8 genes.
The model file names no subsystems; reactions are grouped by the subsystem or pathway that their identifiers have in BiGG, VMH, KEGG or MetaCyc, so a group may be only a fragment of its pathway.

- L-Alanine <=> D-Alanine in the cytosol. Alanine racemase (EC 5.1.1.1), encoded by WP_033349387.1.
- 2-Oxoglutarate + L-Alanine <=> L-Glutamate + Pyruvate in the cytosol. L-alanine transaminase (EC 2.6.1.2), encoded by WP_033349076.1.
- 2-Oxoglutarate + L-Aspartate <=> L-Glutamate + Oxaloacetate in the cytosol. Aspartate transaminase (EC 2.6.1.1), encoded by WP_017792294.1 or WP_017793582.1 or WP_017793639.1 or WP_033349076.1.
- L-Asparagine + H2O => L-Aspartate + Ammonium in the cytosol. L-asparaginase (EC 3.5.1.38), encoded by WP_017793426.1.
- L-Aspartate + H2O + O2 => Hydrogen peroxide + Ammonium + Oxaloacetate in the cytosol. L-aspartate oxidase (EC 1.4.3.2), encoded by WP_017791857.1.
- L-Aspartate => Fumarate + Ammonium in the cytosol. L-aspartase (EC 4.3.1.1), encoded by WP_017793618.1.

Subsystem: Alanine and Aspartate Metabolism